Phytohormone action > signalling peptides > NCRP (non-cysteine-rich-peptide) category > IDL-peptide activity > IDA/IDL-peptide receptor (HAESA)
Digitaria exilis, MapMan bin assignment (PLAZA 5.0)

Identifier: 11.10.1.5.2
Parent bin: Phytohormone action > signalling peptides > NCRP (non-cysteine-rich-peptide) category > IDL-peptide activity

Genes assigned to this bin (6):
Dexi6B01G0010350, Dexi2B01G0014210, Dexi5A01G0000290, Dexi5B01G0000280, Dexi2A01G0015200, DexiUA01G0003010
